# ORUFI04G07400 targets

Organism: Oryza rufipogon
Source: PlantRegMap
Method: promoter scan with the factor's binding motif, no further support

Genes with the motif in their promoter (870):
EPlORUG00000000033, EPlORUG00000000065, EPlORUG00000000075, EPlORUG00000000179, EPlORUG00000000486, EPlORUG00000000601, EPlORUG00000000602, EPlORUG00000000677, EPlORUG00000000712, EPlORUG00000000798, EPlORUG00000000815, EPlORUG00000000823, EPlORUG00000000837, EPlORUG00000000902, EPlORUG00000000935, EPlORUG00000001013, EPlORUG00000001094, EPlORUG00000001244, EPlORUG00000001276, EPlORUG00000001435, EPlORUG00000001566, EPlORUG00000001609, EPlORUG00000001777, EPlORUG00000001807, EPlORUG00000001886,
EPlORUG00000001919, EPlORUG00000002356, EPlORUG00000002390, EPlORUG00000002584, EPlORUG00000002599, EPlORUG00000002641, EPlORUG00000002752, EPlORUG00000002782, EPlORUG00000002808, EPlORUG00000002833, EPlORUG00000002861, EPlORUG00000002878, EPlORUG00000002883, EPlORUG00000002915, EPlORUG00000002953, EPlORUG00000003003, EPlORUG00000003008, EPlORUG00000003027, EPlORUG00000003071, EPlORUG00000003080, EPlORUG00000003108, EPlORUG00000003112, EPlORUG00000003139, EPlORUG00000003155, EPlORUG00000003167,
EPlORUG00000003181, EPlORUG00000003192, EPlORUG00000003205, ORUFI01G00050, ORUFI01G01140, ORUFI01G02650, ORUFI01G03190, ORUFI01G03680, ORUFI01G04520, ORUFI01G05250, ORUFI01G05670, ORUFI01G05750, ORUFI01G06040, ORUFI01G07870, ORUFI01G08720, ORUFI01G09780, ORUFI01G10340, ORUFI01G10440, ORUFI01G10550, ORUFI01G10970, ORUFI01G11130, ORUFI01G11910, ORUFI01G12700, ORUFI01G12890, ORUFI01G14080,
ORUFI01G14480, ORUFI01G14670, ORUFI01G14800, ORUFI01G15250, ORUFI01G15620, ORUFI01G15700, ORUFI01G16510, ORUFI01G17060, ORUFI01G17490, ORUFI01G18320, ORUFI01G19190, ORUFI01G19220, ORUFI01G19740, ORUFI01G19810, ORUFI01G20140, ORUFI01G20830, ORUFI01G21060, ORUFI01G21440, ORUFI01G21830, ORUFI01G22570, ORUFI01G23300, ORUFI01G23390, ORUFI01G23590, ORUFI01G23940, ORUFI01G24160,
ORUFI01G24170, ORUFI01G24320, ORUFI01G24550, ORUFI01G25280, ORUFI01G25290, ORUFI01G25510, ORUFI01G25640, ORUFI01G25810, ORUFI01G26110, ORUFI01G26270, ORUFI01G27410, ORUFI01G28260, ORUFI01G30050, ORUFI01G32260, ORUFI01G32310, ORUFI01G33420, ORUFI01G34190, ORUFI01G35660, ORUFI01G36850, ORUFI01G37040, ORUFI01G37480, ORUFI01G37810, ORUFI01G37840, ORUFI01G38110, ORUFI01G38280,
ORUFI01G38340, ORUFI01G38380, ORUFI01G38880, ORUFI01G39190, ORUFI01G40200, ORUFI01G40280, ORUFI01G41120, ORUFI01G41580, ORUFI01G41990, ORUFI01G42360, ORUFI01G43050, ORUFI01G43080, ORUFI01G43140, ORUFI01G43640, ORUFI01G44920, ORUFI01G45260, ORUFI01G45740, ORUFI01G45890, ORUFI01G46090, ORUFI01G46640, ORUFI01G47550, ORUFI01G47740, ORUFI01G48040, ORUFI01G48200, ORUFI01G48310,
ORUFI01G49220, ORUFI02G00590, ORUFI02G00670, ORUFI02G00850, ORUFI02G01690, ORUFI02G03030, ORUFI02G03110, ORUFI02G03240, ORUFI02G04140, ORUFI02G04260, ORUFI02G04390, ORUFI02G04530, ORUFI02G04590, ORUFI02G05150, ORUFI02G06260, ORUFI02G06580, ORUFI02G06590, ORUFI02G07890, ORUFI02G08050, ORUFI02G08260, ORUFI02G08280, ORUFI02G08370, ORUFI02G08950, ORUFI02G09180, ORUFI02G09190,
ORUFI02G09350, ORUFI02G09480, ORUFI02G09700, ORUFI02G10420, ORUFI02G11280, ORUFI02G11810, ORUFI02G11960, ORUFI02G12360, ORUFI02G13380, ORUFI02G14000, ORUFI02G14030, ORUFI02G14080, ORUFI02G15330, ORUFI02G17030, ORUFI02G18470, ORUFI02G18890, ORUFI02G19910, ORUFI02G20530, ORUFI02G21430, ORUFI02G21800, ORUFI02G22150, ORUFI02G22640, ORUFI02G23000, ORUFI02G23220, ORUFI02G23330,
ORUFI02G23440, ORUFI02G23700, ORUFI02G24190, ORUFI02G24430, ORUFI02G24460, ORUFI02G24960, ORUFI02G26260, ORUFI02G28160, ORUFI02G29150, ORUFI02G29640, ORUFI02G30540, ORUFI02G30980, ORUFI02G31060, ORUFI02G31740, ORUFI02G33270, ORUFI02G33480, ORUFI02G34060, ORUFI02G34100, ORUFI02G34210, ORUFI02G34660, ORUFI02G35190, ORUFI02G35890, ORUFI02G37570, ORUFI02G37870, ORUFI02G38030,
ORUFI02G38620, ORUFI02G38800, ORUFI02G39530, ORUFI02G39610, ORUFI02G39620, ORUFI02G39730, ORUFI02G39780, ORUFI03G00490, ORUFI03G01060, ORUFI03G01370, ORUFI03G01640, ORUFI03G02040, ORUFI03G02150, ORUFI03G03160, ORUFI03G03340, ORUFI03G03700, ORUFI03G05070, ORUFI03G05450, ORUFI03G05830, ORUFI03G06220, ORUFI03G06540, ORUFI03G06840, ORUFI03G06860, ORUFI03G07010, ORUFI03G07200,
ORUFI03G07490, ORUFI03G07600, ORUFI03G07710, ORUFI03G08470, ORUFI03G08760, ORUFI03G08770, ORUFI03G10860, ORUFI03G15480, ORUFI03G15990, ORUFI03G16320, ORUFI03G16440, ORUFI03G17290, ORUFI03G18010, ORUFI03G18080, ORUFI03G18410, ORUFI03G18570, ORUFI03G18850, ORUFI03G20330, ORUFI03G20430, ORUFI03G20730, ORUFI03G20830, ORUFI03G21500, ORUFI03G21600, ORUFI03G22040, ORUFI03G22080,
ORUFI03G22730, ORUFI03G22760, ORUFI03G23140, ORUFI03G23210, ORUFI03G23320, ORUFI03G25040, ORUFI03G25760, ORUFI03G26300, ORUFI03G27010, ORUFI03G27290, ORUFI03G27500, ORUFI03G27650, ORUFI03G27920, ORUFI03G28410, ORUFI03G28450, ORUFI03G28560, ORUFI03G29270, ORUFI03G29890, ORUFI03G30230, ORUFI03G30240, ORUFI03G30960, ORUFI03G31300, ORUFI03G31330, ORUFI03G31410, ORUFI03G32050,
ORUFI03G32780, ORUFI03G33310, ORUFI03G33400, ORUFI03G33940, ORUFI03G34340, ORUFI03G34500, ORUFI03G35590, ORUFI03G35600, ORUFI03G36150, ORUFI03G36160, ORUFI03G38610, ORUFI03G38790, ORUFI03G38920, ORUFI03G39070, ORUFI03G39570, ORUFI03G39610, ORUFI03G39650, ORUFI03G40260, ORUFI03G40640, ORUFI03G42250, ORUFI03G42470, ORUFI03G42740, ORUFI03G43070, ORUFI03G43320, ORUFI03G43440,
ORUFI04G00270, ORUFI04G00370, ORUFI04G00760, ORUFI04G01160, ORUFI04G02520, ORUFI04G02970, ORUFI04G03180, ORUFI04G03250, ORUFI04G03400, ORUFI04G03410, ORUFI04G03900, ORUFI04G05310, ORUFI04G06200, ORUFI04G07160, ORUFI04G07430, ORUFI04G07450, ORUFI04G08550, ORUFI04G10180, ORUFI04G10250, ORUFI04G10520, ORUFI04G10890, ORUFI04G11040, ORUFI04G11110, ORUFI04G11210, ORUFI04G11400,
ORUFI04G12010, ORUFI04G12350, ORUFI04G14230, ORUFI04G14740, ORUFI04G14950, ORUFI04G16370, ORUFI04G16820, ORUFI04G17620, ORUFI04G18370, ORUFI04G18580, ORUFI04G18870, ORUFI04G19370, ORUFI04G19630, ORUFI04G19870, ORUFI04G20650, ORUFI04G20660, ORUFI04G20670, ORUFI04G21040, ORUFI04G21440, ORUFI04G22270, ORUFI04G22450, ORUFI04G22620, ORUFI04G23490, ORUFI04G23670, ORUFI04G23730,
ORUFI04G24160, ORUFI04G25090, ORUFI04G25240, ORUFI04G25730, ORUFI04G26270, ORUFI04G27010, ORUFI04G27060, ORUFI04G27070, ORUFI04G28400, ORUFI04G29370, ORUFI04G29530, ORUFI04G29550, ORUFI04G29900, ORUFI04G30910, ORUFI04G31270, ORUFI05G00090, ORUFI05G00530, ORUFI05G00650, ORUFI05G00660, ORUFI05G00760, ORUFI05G00850, ORUFI05G00860, ORUFI05G01650, ORUFI05G02300, ORUFI05G02620,
ORUFI05G02750, ORUFI05G02890, ORUFI05G02980, ORUFI05G03330, ORUFI05G04100, ORUFI05G04260, ORUFI05G04550, ORUFI05G04690, ORUFI05G05150, ORUFI05G05450, ORUFI05G05470, ORUFI05G06640, ORUFI05G07240, ORUFI05G07760, ORUFI05G08080, ORUFI05G09060, ORUFI05G09740, ORUFI05G10250, ORUFI05G10320, ORUFI05G10540, ORUFI05G11620, ORUFI05G11770, ORUFI05G14180, ORUFI05G14450, ORUFI05G14470,
ORUFI05G14580, ORUFI05G15240, ORUFI05G15450, ORUFI05G15510, ORUFI05G15570, ORUFI05G15650, ORUFI05G15740, ORUFI05G15790, ORUFI05G15890, ORUFI05G16190, ORUFI05G17180, ORUFI05G17410, ORUFI05G17930, ORUFI05G18510, ORUFI05G18530, ORUFI05G20470, ORUFI05G20510, ORUFI05G20860, ORUFI05G21250, ORUFI05G22140, ORUFI05G23560, ORUFI05G24050, ORUFI05G24630, ORUFI05G25260, ORUFI05G25490,
ORUFI05G25520, ORUFI05G25540, ORUFI05G26230, ORUFI05G26980, ORUFI05G28390, ORUFI05G28480, ORUFI05G29280, ORUFI05G29300, ORUFI05G29470, ORUFI05G29590, ORUFI05G29650, ORUFI05G29900, ORUFI06G00800, ORUFI06G01860, ORUFI06G01870, ORUFI06G02020, ORUFI06G02300, ORUFI06G02390, ORUFI06G03170, ORUFI06G03460, ORUFI06G03640, ORUFI06G04050, ORUFI06G04080, ORUFI06G04270, ORUFI06G04360,
ORUFI06G04500, ORUFI06G04690, ORUFI06G04810, ORUFI06G05130, ORUFI06G05200, ORUFI06G05210, ORUFI06G05710, ORUFI06G07390, ORUFI06G08650, ORUFI06G11130, ORUFI06G11680, ORUFI06G11810, ORUFI06G11960, ORUFI06G11990, ORUFI06G12190, ORUFI06G12360, ORUFI06G12620, ORUFI06G12970, ORUFI06G13220, ORUFI06G13500, ORUFI06G14020, ORUFI06G14380, ORUFI06G14510, ORUFI06G15070, ORUFI06G16480,
ORUFI06G17240, ORUFI06G18130, ORUFI06G18390, ORUFI06G18680, ORUFI06G20260, ORUFI06G20790, ORUFI06G21580, ORUFI06G22670, ORUFI06G23030, ORUFI06G23530, ORUFI06G23970, ORUFI06G24730, ORUFI06G24810, ORUFI06G24840, ORUFI06G24890, ORUFI06G24930, ORUFI06G25550, ORUFI06G25680, ORUFI06G25860, ORUFI06G27430, ORUFI06G27440, ORUFI06G27580, ORUFI06G29140, ORUFI06G30120, ORUFI07G01190,
ORUFI07G01400, ORUFI07G01780, ORUFI07G02110, ORUFI07G02790, ORUFI07G02930, ORUFI07G02990, ORUFI07G03490, ORUFI07G03920, ORUFI07G04480, ORUFI07G04750, ORUFI07G04810, ORUFI07G04950, ORUFI07G05610, ORUFI07G07150, ORUFI07G07220, ORUFI07G10100, ORUFI07G11060, ORUFI07G12050, ORUFI07G12910, ORUFI07G13050, ORUFI07G13400, ORUFI07G13500, ORUFI07G13530, ORUFI07G14120, ORUFI07G14130,
ORUFI07G14240, ORUFI07G14530, ORUFI07G15050, ORUFI07G15940, ORUFI07G16490, ORUFI07G17320, ORUFI07G17900, ORUFI07G18270, ORUFI07G18280, ORUFI07G18450, ORUFI07G18910, ORUFI07G19040, ORUFI07G19260, ORUFI07G19900, ORUFI07G20170, ORUFI07G20300, ORUFI07G20560, ORUFI07G21520, ORUFI07G21630, ORUFI07G22130, ORUFI07G22620, ORUFI07G22830, ORUFI07G23590, ORUFI07G23810, ORUFI07G24470,
ORUFI07G24490, ORUFI07G24620, ORUFI07G24800, ORUFI07G25130, ORUFI07G25300, ORUFI07G25690, ORUFI07G27420, ORUFI07G28170, ORUFI08G00060, ORUFI08G00090, ORUFI08G01580, ORUFI08G01660, ORUFI08G02330, ORUFI08G02530, ORUFI08G02590, ORUFI08G02870, ORUFI08G02940, ORUFI08G02950, ORUFI08G03350, ORUFI08G03840, ORUFI08G03860, ORUFI08G03960, ORUFI08G04040, ORUFI08G04160, ORUFI08G04560,
ORUFI08G04830, ORUFI08G04880, ORUFI08G05460, ORUFI08G05620, ORUFI08G05990, ORUFI08G06490, ORUFI08G06660, ORUFI08G06700, ORUFI08G06970, ORUFI08G07530, ORUFI08G09470, ORUFI08G09650, ORUFI08G09960, ORUFI08G10230, ORUFI08G10910, ORUFI08G11070, ORUFI08G11250, ORUFI08G11870, ORUFI08G11940, ORUFI08G12380, ORUFI08G13950, ORUFI08G14200, ORUFI08G14260, ORUFI08G14590, ORUFI08G15270,
ORUFI08G16010, ORUFI08G16140, ORUFI08G16610, ORUFI08G17040, ORUFI08G17540, ORUFI08G18200, ORUFI08G19540, ORUFI08G20760, ORUFI08G21750, ORUFI08G23300, ORUFI08G23310, ORUFI08G24240, ORUFI08G24470, ORUFI08G25200, ORUFI08G25320, ORUFI08G25900, ORUFI09G00060, ORUFI09G01780, ORUFI09G04650, ORUFI09G04930, ORUFI09G05150, ORUFI09G05550, ORUFI09G05820, ORUFI09G05970, ORUFI09G06060,
ORUFI09G06170, ORUFI09G06860, ORUFI09G07930, ORUFI09G09120, ORUFI09G10270, ORUFI09G10390, ORUFI09G11120, ORUFI09G11340, ORUFI09G11560, ORUFI09G11570, ORUFI09G11600, ORUFI09G11800, ORUFI09G12030, ORUFI09G12520, ORUFI09G14570, ORUFI09G15300, ORUFI09G15780, ORUFI09G16050, ORUFI09G17210, ORUFI09G17400, ORUFI09G17470, ORUFI09G17630, ORUFI09G17680, ORUFI09G18910, ORUFI09G19500,
ORUFI09G20190, ORUFI09G20280, ORUFI09G20290, ORUFI09G21090, ORUFI09G21800, ORUFI10G00050, ORUFI10G00200, ORUFI10G00260, ORUFI10G00580, ORUFI10G01100, ORUFI10G01620, ORUFI10G02040, ORUFI10G03230, ORUFI10G03280, ORUFI10G05780, ORUFI10G06100, ORUFI10G06430, ORUFI10G06500, ORUFI10G07780, ORUFI10G08740, ORUFI10G08980, ORUFI10G09110, ORUFI10G09130, ORUFI10G09410, ORUFI10G09420,
ORUFI10G09500, ORUFI10G09640, ORUFI10G10110, ORUFI10G10320, ORUFI10G11610, ORUFI10G12340, ORUFI10G12350, ORUFI10G12710, ORUFI10G13310, ORUFI10G13330, ORUFI10G13570, ORUFI10G13880, ORUFI10G14290, ORUFI10G15130, ORUFI10G16280, ORUFI10G16700, ORUFI10G17510, ORUFI10G17730, ORUFI10G17810, ORUFI10G18030, ORUFI10G18330, ORUFI10G18340, ORUFI10G18350, ORUFI10G18520, ORUFI10G19140,
ORUFI10G19160, ORUFI10G19260, ORUFI10G19360, ORUFI10G19550, ORUFI10G19750, ORUFI10G19760, ORUFI10G20070, ORUFI10G20390, ORUFI10G20750, ORUFI10G20780, ORUFI10G21040, ORUFI11G01450, ORUFI11G01460, ORUFI11G01480, ORUFI11G01680, ORUFI11G01930, ORUFI11G02570, ORUFI11G02660, ORUFI11G02940, ORUFI11G02950, ORUFI11G03080, ORUFI11G03190, ORUFI11G03410, ORUFI11G03530, ORUFI11G03630,
ORUFI11G04010, ORUFI11G04210, ORUFI11G04330, ORUFI11G04380, ORUFI11G04400, ORUFI11G04450, ORUFI11G04740, ORUFI11G05240, ORUFI11G06630, ORUFI11G06740, ORUFI11G06840, ORUFI11G06900, ORUFI11G07370, ORUFI11G07910, ORUFI11G07930, ORUFI11G08340, ORUFI11G08690, ORUFI11G09200, ORUFI11G09490, ORUFI11G09530, ORUFI11G09620, ORUFI11G09740, ORUFI11G10090, ORUFI11G10160, ORUFI11G11190,
ORUFI11G11970, ORUFI11G12050, ORUFI11G14330, ORUFI11G14490, ORUFI11G14670, ORUFI11G14690, ORUFI11G16200, ORUFI11G16210, ORUFI11G16390, ORUFI11G17560, ORUFI11G17840, ORUFI11G18620, ORUFI11G19050, ORUFI11G19200, ORUFI11G19310, ORUFI11G19580, ORUFI11G19900, ORUFI11G20670, ORUFI11G20730, ORUFI11G20980, ORUFI11G21810, ORUFI11G22080, ORUFI11G23330, ORUFI11G23340, ORUFI11G23430,
ORUFI11G23530, ORUFI11G23830, ORUFI11G24140, ORUFI12G00100, ORUFI12G00560, ORUFI12G00780, ORUFI12G01090, ORUFI12G01510, ORUFI12G01570, ORUFI12G02620, ORUFI12G02900, ORUFI12G03950, ORUFI12G04000, ORUFI12G04910, ORUFI12G05100, ORUFI12G05220, ORUFI12G05310, ORUFI12G05320, ORUFI12G05340, ORUFI12G06040, ORUFI12G06140, ORUFI12G06150, ORUFI12G06640, ORUFI12G06770, ORUFI12G06780,
ORUFI12G06920, ORUFI12G07960, ORUFI12G08160, ORUFI12G08710, ORUFI12G09240, ORUFI12G10860, ORUFI12G10880, ORUFI12G11050, ORUFI12G13200, ORUFI12G13440, ORUFI12G13750, ORUFI12G13770, ORUFI12G14030, ORUFI12G14140, ORUFI12G14150, ORUFI12G14410, ORUFI12G14430, ORUFI12G14460, ORUFI12G15970, ORUFI12G16020, ORUFI12G16100, ORUFI12G17280, ORUFI12G17410, ORUFI12G17570, ORUFI12G17660,
ORUFI12G17840, ORUFI12G17980, ORUFI12G18220, ORUFI12G18570, ORUFI12G18900, ORUFI12G18990, ORUFI12G19000, ORUFI12G19600, ORUFI12G19680, ORUFI12G20160, ORUFI12G20240, ORUFI12G21000, ORUFI12G21030, ORUFI12G21350, ORUFI12G21760, ORUFI12G21830, ORUFI12G22300, ORUFI12G22320, ORUFI12G22480, ORUFI12G22530
